Gut microbiome atlas model msp_0988: Fructose and mannose metabolism
Organism: unclassified Oscillibacter (metagenomic species pangenome msp_0988)
3 reactions.
The model file names no subsystems; reactions are grouped by the subsystem or pathway that their identifiers have in BiGG, VMH, KEGG or MetaCyc, so a group may be only a fragment of its pathway.

1. D-Glucitol:NAD+ 2-oxidoreductase, EC 1.1.1.14, 1.1.1.15
   NAD + Sorbitol <-> NADH + H+ + D-Fructose  (cytosol)

2. L-Fuculose-1-phosphate lactaldehyde-lyase, EC 4.1.2.17
   L-Fuculose1-phosphate <-> Glycerone-phosphate + L-Lactaldehyde  (cytosol)

3. D-Fructose 1-phosphate D-glyceraldehyde-3-phosphate-lyase, EC 4.1.2.13
   D-fructose-1-phosphate -> Glycerone-phosphate + D-Glyceraldehyde  (cytosol)